Organism: Anacardium occidentale
Source: CashewCyc enzyme list, placed on PMN pathways by enzyme name (computationally predicted pathway/genome database)

Reaction steps:
1. a tRNAglu + L-glutamate + ATP => an L-glutamyl-[tRNAGlu] + diphosphate + AMP (EC 6.1.1.17)
   no enzyme is linked to this step in the database
2. an L-glutamyl-[tRNAGlu] + NADPH + H+ => (S)-4-amino-5-oxopentanoate + NADP+ + a tRNAglu (EC 1.2.1.70)
   enzyme: glutamyl-tRNA reductase, encoded by Anaoc.0009s0653, Anaoc.1130s0002, Anaoc.0012s0576
3. (S)-4-amino-5-oxopentanoate => 5-aminolevulinate (EC 5.4.3.8)
   enzyme: glutamate-1-semialdehyde aminotransferase, encoded by Anaoc.0002s1414, Anaoc.0006s1296
4. 2 5-aminolevulinate => H+ + 2 H2O + porphobilinogen (EC 4.2.1.24)
   enzyme: porphobilinogen synthase, encoded by Anaoc.0009s0960, Anaoc.0702s0002, Anaoc.0012s0349
5. 4 porphobilinogen + H2O => preuroporphyrinogen + 4 ammonium (EC 2.5.1.61)
   enzyme: hydroxymethylbilane synthase, encoded by Anaoc.0003s0665, Anaoc.0002s0546
6. preuroporphyrinogen => uroporphyrinogen-III + H2O (EC 4.2.1.75)
   enzyme: uroporphyrinogen-III synthase, encoded by Anaoc.0009s0463, Anaoc.0012s0754

Genes (12): Anaoc.0009s0653, Anaoc.1130s0002, Anaoc.0012s0576, Anaoc.0002s1414, Anaoc.0006s1296, Anaoc.0009s0960, Anaoc.0702s0002, Anaoc.0012s0349, Anaoc.0003s0665, Anaoc.0002s0546, Anaoc.0009s0463, Anaoc.0012s0754

The pathway described above is: tetrapyrrole biosynthesis I (from glutamate)

Identifier: PWY-5188
Pathway class: Tetrapyrrole Biosynthesis
Part of: superpathay of heme b biosynthesis from glutamate
Linked pathways: uroporphyrinogen-III -> heme b biosynthesis II (oxygen-independent) -> siroheme biosynthesis
Evidence in the reference record: experimental

Summary (from the reference record of this pathway):
Tetrapyrroles are compounds whose molecules have four rings of the pyrrole type, generally linked together by single-atom bridges between the alpha positions of the five-membered pyrrole rings. Tetrapyrroles function as a metal-binding cofactor in many important enzymes, proteins and pigments, such as heme, chlorophyll, cobalamine (vitamin B12), siroheme, and cofator F430. The biosynthesis of all of these cofactors start in a similar manner, with the production of the intermediate uroporphyrinogen-III. This intermediate is an important branch point: its methylation directs it toward siroheme, cobalamin or cofactor F430 synthesis, while decarboxylation directs it toward the synthesis of heme and chlorophyll [PMID 14633982]. The tetrapyrrole biosynthetic pathway shown here, which starts with glutamate, is found in plants, many bacteria (including Escherichia coli), and the archaea. The bisynthetic pathway proceed proceed through the important intermediate uroporphyrinogen-III, which is a major branch point that leads to biosynthesis of different tetrapyrrole compounds.
